Target: PIPOX
Organism: Homo sapiens
Evidence: text mining, prediction, high-throughput screens or automatic expansion of pathway diagrams; not curated as such by hand
Identifier: Q9P0Z9
Protein name: Peroxisomal sarcosine oxidase

Text-mined or predicted regulation:
1. Transcription factors without a cited paper, each regulates transcription of PIPOX: CEBPA, CTCF, FOXA1, TFAP2C [PAZAR, DoRothEA confidence D]; EOMES, GFI1B, KMT2B, NFYB, NR2C2, SRF, THAP11, ZBTB33, ZHX2, ZNF197 [ReMap, DoRothEA confidence D]; HNF4A [HOCOMOCO, PAZAR, DoRothEA confidence C]